MapMan bin: Redox homeostasis > ascorbate-based redox regulation > ascorbate metabolism > L-galactose biosynthesis pathway > GDP-D-mannose pyrophosphorylase (VTC1)
Species: Vaccinium macrocarpon
Database: MapMan bin assignment (PLAZA 5.0)
Identifier: 10.5.6.1.3
Parent bin: Redox homeostasis > ascorbate-based redox regulation > ascorbate metabolism > L-galactose biosynthesis pathway

Genes assigned to this bin (1):
- vmacro10214
